Organism: Prevotella brunnea. Proteins placed by automatic annotation (unreviewed entries).

Sub-pathway: thiamine phosphate from 4-amino-2-methyl-5-diphosphomethylpyrimidine and 4-methyl-5-(2-phosphoethyl)-thiazole
Step 1 of 1: thiamine phosphate synthase (EC 2.5.1.3). Genes: thiE (ETF27_11100, A0A5C8G5A4)
  2-(2-carboxy-4-methylthiazol-5-yl)ethyl phosphate + 4-amino-2-methyl-5-(diphosphooxymethyl)pyrimidine + 2 H(+) = thiamine phosphate + CO2 + diphosphate [RHEA:47848]
  2-[(2R,5Z)-2-carboxy-4-methylthiazol-5(2H)-ylidene]ethyl phosphate + 4-amino-2-methyl-5-(diphosphooxymethyl)pyrimidine + 2 H(+) = thiamine phosphate + CO2 + diphosphate [RHEA:47844]
  4-methyl-5-(2-phosphooxyethyl)-thiazole + 4-amino-2-methyl-5-(diphosphooxymethyl)pyrimidine + H(+) = thiamine phosphate + diphosphate [RHEA:22328]

Sub-pathway: thiamine diphosphate from thiamine phosphate
Step 1 of 1: thiamine-phosphate kinase (EC 2.7.4.16). Genes: thiL (ETF27_02345, A0A5C8GLC8)
  thiamine phosphate + ATP = thiamine diphosphate + ADP [RHEA:15913]

Not placed at a step:
Member: phosphomethylpyrimidine synthase (EC 4.1.99.17). Genes: thiC (ETF27_11095, A0A5C8G544)
  5-amino-1-(5-phospho-beta-D-ribosyl)imidazole + S-adenosyl-L-methionine = 4-amino-2-methyl-5-(phosphooxymethyl)pyrimidine + CO + 5'-deoxyadenosine + formate + L-methionine + 3 H(+) [RHEA:24840]
Member: sulfide-dependent adenosine diphosphate thiazole synthase (EC 2.4.2.59). Genes: thi4 (ETF27_11090, A0A5C8G515)
  hydrogen sulfide + glycine + NAD(+) = ADP-5-ethyl-4-methylthiazole-2-carboxylate + nicotinamide + 3 H2O + H(+) [RHEA:55704]

Pathway: thiamine diphosphate biosynthesis (cofactor biosynthesis) in Prevotella brunnea.
